A KEGG organism pathway
Organism: Scheffersomyces stipitis (Eukaryotes > Fungi > Ascomycetes > Pichiomycetes)
Genes are placed on KEGG's reference pathway by orthology. The organism may not use every step.

Reaction sequence 1
Step 1: D-Fructose 6-phosphate => D-Glucosamine 6-phosphate. L-Glutamine + D-Fructose 6-phosphate <=> L-Glutamate + D-Glucosamine 6-phosphate (R00768, EC 2.6.1.16). Catalysed by glutamine---fructose-6-phosphate transaminase (isomerizing): GFA1 (PICST_67692).
Step 2: D-Glucosamine 6-phosphate => N-Acetyl-D-glucosamine 6-phosphate. Acetyl-CoA + D-Glucosamine 6-phosphate <=> CoA + N-Acetyl-D-glucosamine 6-phosphate (R02058, EC 2.3.1.4). Catalysed by glucosamine-phosphate N-acetyltransferase: GNA1 (PICST_77083).
Step 3: N-Acetyl-D-glucosamine 6-phosphate <=> N-Acetyl-alpha-D-glucosamine 1-phosphate (R08193, EC 5.4.2.3). Catalysed by phosphoacetylglucosamine mutase: PCM1 (PICST_81149).
Step 4: N-Acetyl-alpha-D-glucosamine 1-phosphate => UDP-N-acetyl-alpha-D-glucosamine. UTP + N-Acetyl-alpha-D-glucosamine 1-phosphate <=> Diphosphate + UDP-N-acetyl-alpha-D-glucosamine (R00416, EC 2.7.7.23). Catalysed by UDP-N-acetylglucosamine/UDP-N-acetylgalactosamine diphosphorylase: UAP1 (PICST_61206).

Reaction sequence 2
Step 1: alpha-D-Glucose => alpha-D-Glucose 6-phosphate. ATP + alpha-D-Glucose <=> ADP + alpha-D-Glucose 6-phosphate (R01786, EC 2.7.1.1). Catalysed by hexokinase: NAG5 (PICST_32526), GLK1 (PICST_73701), HXK1 (PICST_85453).
Step 2: alpha-D-Glucose 6-phosphate <=> D-Glucose 1-phosphate. D-Glucose 1-phosphate <=> alpha-D-Glucose 6-phosphate (R00959, EC 5.4.2.2). Catalysed by phosphoglucomutase: PGM2 (PICST_77218), PGM3 (PICST_91072).
Step 3: D-Glucose 1-phosphate <=> UDP-glucose. UTP + D-Glucose 1-phosphate <=> Diphosphate + UDP-glucose (R00289, EC 2.7.7.9). Catalysed by UTP--glucose-1-phosphate uridylyltransferase: UGP1 (PICST_40866).

Reaction sequence 3
Step 1: D-Mannose => D-Mannose 6-phosphate. ATP + D-Mannose <=> ADP + D-Mannose 6-phosphate (R01326, EC 2.7.1.1). Catalysed by hexokinase: NAG5, GLK1, HXK1.
Step 2: D-Mannose 6-phosphate <=> D-Mannose 1-phosphate (R01818, EC 5.4.2.8). Catalysed by phosphomannomutase: PMM1 (PICST_77262).
Step 3: D-Mannose 1-phosphate <=> GDP-mannose. GTP + D-Mannose 1-phosphate <=> Diphosphate + GDP-mannose (R00885, EC 2.7.7.13). Catalysed by mannose-1-phosphate guanylyltransferase: MPG2 (PICST_53940), MPG1 (PICST_74665).

Reaction sequence 4
Step 1: alpha-D-Galactose => alpha-D-Galactose 1-phosphate. ATP + alpha-D-Galactose <=> ADP + alpha-D-Galactose 1-phosphate (R01092, EC 2.7.1.6). Catalysed by galactokinase: GAL1 (PICST_82625).
Step 2: alpha-D-Galactose 1-phosphate <=> UDP-alpha-D-galactose. UDP-glucose + alpha-D-Galactose 1-phosphate <=> D-Glucose 1-phosphate + UDP-alpha-D-galactose (R00955, EC 2.7.7.12). Catalysed by UDPglucose--hexose-1-phosphate uridylyltransferase: GAL7 (PICST_57493).

Further reactions
  N-Acetyl-alpha-D-galactosamine 1-phosphate <=> UDP-N-acetyl-D-galactosamine. UTP + N-Acetyl-alpha-D-galactosamine 1-phosphate <=> Diphosphate + UDP-N-acetyl-D-galactosamine (R10183, EC 2.7.7.83). Catalysed by UDP-N-acetylglucosamine/UDP-N-acetylgalactosamine diphosphorylase: UAP1.
  D-Fructose 6-phosphate <=> D-Mannose 6-phosphate. D-Mannose 6-phosphate <=> D-Fructose 6-phosphate (R00772, EC 5.3.1.8). Catalysed by mannose-6-phosphate isomerase: PMI1 (PICST_72090).
  UDP-glucose <=> UDP-alpha-D-galactose (R00291, EC 5.1.3.2). Catalysed by UDP-glucose 4-epimerase: GAL10 (PICST_76750).
  D-Glucosamine 6-phosphate => D-Fructose 6-phosphate. D-Glucosamine 6-phosphate + H2O <=> D-Fructose 6-phosphate + Ammonia (R00765, EC 3.5.99.6). Catalysed by glucosamine-6-phosphate deaminase: NAG1 (PICST_62706).
  UDP-N-acetyl-alpha-D-glucosamine => Chitin. UDP-N-acetyl-alpha-D-glucosamine + Chitin <=> UDP + Chitin (R02335, EC 2.4.1.16). Catalysed by chitin synthase: CHS3 (PICST_29105), CSH8 (PICST_29807), CHS1 (PICST_42812), CHS2.2 (PICST_51281), CHS2 (PICST_65597).
  Chitin => N-Acetyl-D-glucosamine. Chitin + H2O <=> N-Acetyl-D-glucosamine + Chitin (R01206, EC 3.2.1.14). Catalysed by chitinase: CHT4 (PICST_31390), CHT2 (PICST_48142), CHT3 (PICST_68871), CHT1 (PICST_91537).
  N-Acetyl-D-glucosamine 6-phosphate => D-Glucosamine 6-phosphate. N-Acetyl-D-glucosamine 6-phosphate + H2O <=> D-Glucosamine 6-phosphate + Acetate (R02059, EC 3.5.1.25). Catalysed by N-acetylglucosamine-6-phosphate deacetylase: NAG2 (PICST_48829).
  D-Glucosamine => D-Glucosamine 6-phosphate. ATP + D-Glucosamine <=> ADP + D-Glucosamine 6-phosphate (R01961, EC 2.7.1.1). Catalysed by hexokinase: NAG5, GLK1, HXK1.
  Chitin => Chitobiose. Chitin + H2O <=> Chitobiose + Chitin (R02334, EC 3.2.1.14). Catalysed by chitinase: CHT4, CHT2, CHT3, CHT1.
  Chitobiose => N-Acetyl-D-glucosamine. Chitobiose + H2O <=> 2 N-Acetyl-D-glucosamine (R00022, EC 3.2.1.52). Catalysed by beta-N-acetylhexosaminidase: BHA1 (PICST_77156); hexosaminidase: HEX1 (PICST_32069).
  alpha-D-Glucose 6-phosphate <=> beta-D-Fructose 6-phosphate (R02740, EC 5.3.1.9). Catalysed by glucose-6-phosphate isomerase: PGI1 (PICST_84923).
  alpha-D-Glucose 6-phosphate <=> D-Fructose 6-phosphate (R13199, EC 5.3.1.9). Catalysed by glucose-6-phosphate isomerase: PGI1.
  D-Fructose => D-Fructose 6-phosphate. ATP + D-Fructose <=> ADP + D-Fructose 6-phosphate (R00760, EC 2.7.1.1). Catalysed by hexokinase: NAG5, GLK1, HXK1.

This pathway is Amino sugar and nucleotide sugar metabolism - Scheffersomyces stipitis.
KEGG pathway pic00520
Class: Metabolism > Glycan biosynthesis and metabolism

Modules complete in this genome
  UDP-Glc biosynthesis, Glc => UDP-Glc (M00549)
  UDP-Gal biosynthesis, Gal => UDP-Gal (M00554)
  UDP-GlcNAc biosynthesis, eukaryotes, Fru-6P => UDP-GlcNAc (M00892)
  GDP-Man biosynthesis, Man => GDP-Man (M01015)
  GDP-Man biosynthesis, Fru-6P => GDP-Man (M01000)
